Organism: Anthoceros agrestis
Source: MapMan bin assignment (PLAZA 5.0)

Genes assigned to this bin (2):
- AagrBONN_evm.TU.Sc2ySwM_228.5574
- AagrBONN_evm.TU.Sc2ySwM_344.3421

MapMan bin: RNA biosynthesis > transcriptional regulation > MYB  transcription factor superfamily > transcription factor (REVEILLE)
Identifier: 15.5.2.4
Parent bin: RNA biosynthesis > transcriptional regulation > MYB  transcription factor superfamily
